Organism: Gallaecimonas pentaromativorans. Proteins placed by automatic annotation (unreviewed entries).

Member: 6-carboxytetrahydropterin synthase (EC 4.1.2.50). Genes: EDC28_102429 (A0A3N1PPD1)
  7,8-dihydroneopterin 3'-triphosphate + H2O = 6-carboxy-5,6,7,8-tetrahydropterin + triphosphate + acetaldehyde + 2 H(+) [RHEA:27966]
Member: 7-carboxy-7-deazaguanine synthase (EC 4.3.99.3). Genes: queE (EDC28_102427, A0A3N1PTC2)
  6-carboxy-5,6,7,8-tetrahydropterin + H(+) = 7-carboxy-7-carbaguanine + NH4(+) [RHEA:27974]
Member: 7-cyano-7-deazaguanine synthase (EC 6.3.4.20). Genes: queC (EDC28_102428, A0A3N1PPX3)
  7-carboxy-7-carbaguanine + NH4(+) + 2 ATP = 7-cyano-7-carbaguanine + 2 AMP + 2 diphosphate + 2 H(+) [RHEA:27982]

Pathway: 7-cyano-7-deazaguanine biosynthesis (purine metabolism) in Gallaecimonas pentaromativorans.
